Organism: Adhaeribacter soli. Proteins placed by automatic annotation (unreviewed entries).

Member: UDP-glucose 4-epimerase (EC 5.1.3.2). Genes: galE (F0P94_13675, A0A5N1IP72)
  UDP-alpha-D-glucose = UDP-alpha-D-galactose [RHEA:22168]

Pathway: galactose metabolism (carbohydrate metabolism) in Adhaeribacter soli.
